EMBL GEMs Sunxiuqinia dokdonensis DH1: Reactions with no subsystem
Organism: Sunxiuqinia dokdonensis DH1
12 reactions and 13 genes.

1. Flavodoxin reductase (NADPH), EC 1.19.1.1, 1.19.1.
   H+ + NADPH + Flavodoxin (oxidized) - obsolete → NADP+ + Flavodoxin (reduced) - obsolete  (cytosol)
   Genes: (WP_053180046.1 and WP_082326440.1) or (WP_053181102.1 and WP_053183299.1)

2. Glutathione peroxidase
   Oxidized glutathione + 2 H2O ⇌ 2 Reduced glutathione + Hydrogen peroxide  (extracellular space)
   Genes: WP_053182728.1

3. Acetohydroxy acid isomeroreductase, EC 1.1.1.86
   (S)-2-Acetolactate + H+ + NADPH → (R)-2,3-Dihydroxy-3-methylbutanoate + NADP+  (cytosol)
   Genes: WP_053188238.1

4. Methylmalonate semialdehyde dehydrogenase
   CoA + NAD+ + 2R 2 Methyl 3 oxopropanoate → CO2 + NADH + Propanoyl-CoA  (cytosol)
   Genes: WP_053179564.1

5. Nicotinate phosphoribosyltransferase
   Nicotinate D-ribonucleotide + Diphosphate ⇌ H+ + Nicotinate + 5-Phospho-alpha-D-ribose 1-diphosphate  (cytosol)
   Genes: WP_053183276.1

6. Phosphoglycerate kinase
   3-Phospho-D-glyceroyl phosphate + ADP ⇌ 3-Phospho-D-glycerate + ATP  (cytosol)
   Genes: WP_053180188.1

7. Phosphoglycerate mutase, EC 5.4.2.12
   3-Phospho-D-glycerate ⇌ D-Glycerate 2-phosphate  (cytosol)
   Genes: WP_053188474.1

8. SCYSSL
   2 Reduced glutathione + S-Sulfo-L-cysteine ⇌ L-Cysteine + Oxidized glutathione + H+ + Sulfite  (cytosol)

9. Biomass reaction
   0.000215957 10-Formyltetrahydrofolate + 0.497466 L-Alanine + 0.000215957 S-Adenosyl-L-methionine + 0.286451 L-Arginine + 0.233442 L-Asparagine + 0.233442 L-Aspartate + 52.4155 ATP + 0.00504062 Calcium + 0.00504062 Chloride + 0.000557809 CoA + 9.68419e-05 Co2+ + 0.129292 CTP + 0.000686609 Cu2+ + 0.0886878 L-Cysteine + 0.0253397 DATP + 0.0261638 DCTP + 0.0261638 DGTP + 0.0253397 DTTP + 0.000215957 FAD + 0.00650293 Fe2+ + 0.00756142 Fe3+ + 0.254849 L-Glutamine + 0.254849 L-Glutamate + 0.59329 Glycine + 0.208303 GTP + 47.0666 H2O + 0.0917461 L-Histidine + 0.281354 L-Isoleucine + 0.189029 Potassium + 0.436303 L-Leucine + 0.332324 L-Lysine + 0.148832 L-Methionine + 0.00840103 Magnesium + 0.000215957 5,10-Methylenetetrahydrofolate + 0.000669178 Mn2+ + 9.68419e-05 Menaquinol 8 + 0.00177318 NAD+ + 0.000432883 NADP+ + 0.179414 L-Phenylalanine + 0.214074 L-Proline + 0.000215957 Pyridoxal 5'-phosphate + 0.000215957 Riboflavin + 0.208977 L-Serine + 0.004201 Sulfate + 0.000215957 5,6,7,8-Tetrahydrofolate + 0.000215957 Thiamine diphosphate + 0.245675 L-Threonine + 0.0550478 L-Tryptophan + 0.133541 L-Tyrosine + 0.0968419 Undecaprenyl-diphospho-N-acetylmuramoyl-(N-acetylglucosamine)-L-ala-D-glu-meso-2,6-diaminopimeloyl-D-ala-D-ala + 0.139553 UTP + 0.409798 L-Valine + 0.000330231 Zinc → 52.2462 ADP + 52.2462 H+ + 52.242 Phosphate + 0.749462 Diphosphate  (cytosol)

10. Xylose isomerase, EC 5.3.1.5
   D-Fructose → D-Glucose  (cytosol)
   Genes: WP_053189007.1

11. Ferredoxin : nadp reductase
   H+ + NADH + 2 NADP+ + Ferredoxin (reduced form 4:2) → NAD+ + 2 NADPH + Ferredoxin (oxidized form 4:2)  (cytosol)
   Genes: WP_053188710.1

12. Pyruvate synthase
   CoA + Pyruvate + Ferredoxin (oxidized form 4:2) ⇌ Acetyl-CoA + CO2 + H+ + Ferredoxin (reduced form 4:2)  (cytosol)
   Genes: WP_053181804.1